Lipid metabolism > sphingolipid metabolism > sphingolipid transport
Marchantia polymorpha, MapMan bin assignment (MapMan store resource 538)

Identifier: 5.4.4
Parent bin: Lipid metabolism > sphingolipid metabolism
Child terms with annotated genes: Lipid metabolism > sphingolipid metabolism > sphingolipid transport > sphingosine transfer protein (ACD11) (1); Lipid metabolism > sphingolipid metabolism > sphingolipid transport > glycolipid transfer protein (GLTP) (2)

Lipid metabolism > sphingolipid metabolism > sphingolipid transport > sphingosine transfer protein (ACD11) (1):
- mapoly0002s0185

Lipid metabolism > sphingolipid metabolism > sphingolipid transport > glycolipid transfer protein (GLTP) (2):
mapoly0022s0179 mapoly0109s0041
